Pathway: Pentose and glucuronate interconversions - Thermodesulfovibrio yellowstonii
KEGG pathway tye00040
Organism: Thermodesulfovibrio yellowstonii (Prokaryotes > Bacteria > Nitrospirota > Thermodesulfovibrio)
Genes are placed on KEGG's reference pathway by orthology. The organism may not use every step.
Class: Metabolism > Carbohydrate metabolism

## Reactions
UDP-glucose <=> UDP-glucuronate. UDP-glucose + H2O + 2 NAD+ <=> UDP-glucuronate + 2 NADH + 2 H+ (R00286, EC 1.1.1.22). Catalysed by UDPglucose 6-dehydrogenase: THEYE_A0998.
Xylitol <=> D-Xylulose. Xylitol + NAD+ <=> D-Xylulose + NADH + H+ (R01896, EC 1.1.1.14). Catalysed by L-iditol 2-dehydrogenase: THEYE_A0455, THEYE_A1024.
D-Glucose 1-phosphate => UDP-glucose. UTP + D-Glucose 1-phosphate <=> Diphosphate + UDP-glucose (R00289, EC 2.7.7.9). Catalysed by UTP--glucose-1-phosphate uridylyltransferase: galU (THEYE_A0860).
D-Ribulose 5-phosphate <=> D-Xylulose 5-phosphate (R01529, EC 5.1.3.1). Catalysed by ribulose-phosphate 3-epimerase: rpe (THEYE_A0324).
D-Ribulose 1-phosphate <=> Glycerone phosphate + Glycolaldehyde (R12696, EC 4.1.2.17). Catalysed by L-fuculose-phosphate aldolase: THEYE_A0198.
